# Cytoskeleton organisation > nuclear dynamics > nuclear movement > SUN-WIP cytoskeleton-nucleoskeleton-linker complex > outer nuclear envelope component WIP

Organism: Cardamine hirsuta
Source: MapMan bin assignment (PLAZA 5.0)

Genes assigned to this bin (3):
- CARHR087980
- CARHR234020
- CARHR269610

Identifier: 20.4.2.1.2
Parent bin: Cytoskeleton organisation > nuclear dynamics > nuclear movement > SUN-WIP cytoskeleton-nucleoskeleton-linker complex
